KBase model GCF_001511815.1: Ascorbate and aldarate metabolism
Organism: Streptomyces reticuli
3 reactions and 3 genes.
The model file names no subsystems; reactions are grouped by the subsystem or pathway that their identifiers have in BiGG, VMH, KEGG or MetaCyc, so a group may be only a fragment of its pathway.

1. L-gulono-1,4-lactone:oxygen 2-oxidoreductase (rxn02279_c0), EC 1.1.3.8
   O2 + L-Gulonolactone → H2O2 + L-xylo-Hexulonolactone  (cytosol)
   Genes: TUE45_RS10080

2. rxn00449 (rxn00449_c0), EC 1.1.3.8
   L-Ascorbate + H+ ⇌ L-xylo-Hexulonolactone  (cytosol)
   Genes: TUE45_RS10080

3. 5-Dehydro-4-deoxy-D-glucarate hydro-lyase (decarboxylating) (rxn01634_c0), EC 4.2.1.41
   H+ + 5-Dehydro-4-deoxy-D-glucarate → H2O + CO2 + 2,5-Dioxopentanoate  (cytosol)
   Genes: TUE45_RS15550 and TUE45_RS11830